Myo-inositol biosynthesis in Pisolithus microcarpus 441

Class: Polyol metabolism. Proteins placed by automatic annotation (unreviewed entries).

Sub-pathway: myo-inositol from D-glucose 6-phosphate
Step 1 of 2: inositol-3-phosphate synthase (EC 5.5.1.4). Genes: PISMIDRAFT_685964 (A0A0C9YSD7), PISMIDRAFT_683587 (A0A0C9Z9C5)
  D-glucose 6-phosphate = 1D-myo-inositol 3-phosphate [RHEA:10716]
Step 2 of 2: inositol-phosphate phosphatase (EC 3.1.3.25). Genes: PISMIDRAFT_229317 (A0A0C9YL02), PISMIDRAFT_87642 (A0A0C9ZKZ7)
  a myo-inositol phosphate + H2O = myo-inositol + phosphate [RHEA:24056]
